A KEGG organism pathway
Organism: Trichomycterus rosablanca (Eukaryotes > Animals > Fishes > Siluriformes)
Projected from a reference pathway through KEGG orthologs, so not all of it need apply to this organism.

Reaction sequence 1
Step 1: 3-Phospho-D-glycerate <=> 3-Phosphonooxypyruvate. 3-Phospho-D-glycerate + NAD+ <=> 3-Phosphonooxypyruvate + NADH + H+ (R01513, EC 1.1.1.95). Catalysed by D-3-phosphoglycerate dehydrogenase / 2-oxoglutarate reductase: phgdh (134324190).
Step 2: 3-Phosphonooxypyruvate <=> O-Phospho-L-serine. O-Phospho-L-serine + 2-Oxoglutarate <=> 3-Phosphonooxypyruvate + L-Glutamate (R04173, EC 2.6.1.52). Catalysed by phosphoserine aminotransferase: psat1 (134335452).
Step 3: O-Phospho-L-serine => L-Serine. O-Phospho-L-serine + H2O <=> L-Serine + Orthophosphate (R00582, EC 3.1.3.3). Catalysed by phosphoserine phosphatase: psph (134302695).

Reaction sequence 2
Step 1: Choline => Betaine aldehyde. Choline + Acceptor <=> Betaine aldehyde + Reduced acceptor (R01025, EC 1.1.99.1). Catalysed by choline dehydrogenase: chdh (134317843).
Step 2: Betaine aldehyde => Betaine. Betaine aldehyde + NAD+ + H2O <=> Betaine + NADH + 2 H+ (R02565, EC 1.2.1.8). Catalysed by aldehyde dehydrogenase family 7 member A1: aldh7a1 (134332216). Alternatively: Betaine aldehyde + NADP+ + H2O <=> Betaine + NADPH + 2 H+ (R02566, EC 1.2.1.8). Catalysed by aldehyde dehydrogenase family 7 member A1: aldh7a1.

Reaction sequence 3
Step 1: Glycine + Lipoylprotein <=> [Protein]-S8-aminomethyldihydrolipoyllysine + CO2 (R03425, EC 1.4.4.2). Catalysed by glycine cleavage system P protein (glycine dehydrogenase): gldc (134335148).
Step 2: [Protein]-S8-aminomethyldihydrolipoyllysine + Tetrahydrofolate <=> Dihydrolipoylprotein + 5,10-Methylenetetrahydrofolate + Ammonia (R04125, EC 2.1.2.10). Catalysed by glycine cleavage system T protein (aminomethyltransferase): amt (134317738).
Step 3: Dihydrolipoylprotein => Lipoylprotein. Dihydrolipoylprotein + NAD+ <=> Lipoylprotein + NADH + H+ (R03815, EC 1.8.1.4). Catalysed by dihydrolipoyl dehydrogenase: dldh (134310632).
Step 4: From the substrate of step 2: Glycine + Tetrahydrofolate => Ammonia + 5,10-Methylenetetrahydrofolate. Glycine + Tetrahydrofolate + NAD+ <=> 5,10-Methylenetetrahydrofolate + Ammonia + CO2 + NADH + H+ (R01221, EC 1.4.1.27). Catalysed by glycine cleavage system P protein (glycine dehydrogenase): gldc; dihydrolipoyl dehydrogenase: dldh; glycine cleavage system T protein (aminomethyltransferase): amt; glycine cleavage system H protein: gcsha (134323081), gcshb (134331418).

Reaction sequence 4
Step 1: Betaine => N,N-Dimethylglycine. Betaine + L-Homocysteine <=> N,N-Dimethylglycine + L-Methionine (R02821, EC 2.1.1.5). Catalysed by betaine-homocysteine S-methyltransferase: bhmt (134330404).
Step 2: N,N-Dimethylglycine => Sarcosine. N,N-Dimethylglycine + Tetrahydrofolate + Electron-transferring flavoprotein <=> Sarcosine + 5,10-Methylenetetrahydrofolate + Reduced electron-transferring flavoprotein (R01565, EC 1.5.8.4). Catalysed by dimethylglycine dehydrogenase: dmgdh (134330415).
Step 3: Sarcosine => Glycine. Sarcosine + Tetrahydrofolate + Electron-transferring flavoprotein <=> Glycine + 5,10-Methylenetetrahydrofolate + Reduced electron-transferring flavoprotein (R00611, EC 1.5.8.3). Catalysed by sarcosine dehydrogenase: sardh (134332200).

Reaction sequence 5
Step 1: L-Arginine => Guanidinoacetate. L-Arginine + Glycine <=> L-Ornithine + Guanidinoacetate (R00565, EC 2.1.4.1). Catalysed by glycine amidinotransferase: gatm (134323204).
Step 2: Guanidinoacetate => Creatine. S-Adenosyl-L-methionine + Guanidinoacetate <=> S-Adenosyl-L-homocysteine + Creatine (R01883, EC 2.1.1.2). Catalysed by guanidinoacetate N-methyltransferase: gamt (134331487).
Step 3: Creatine => Phosphocreatine. ATP + Creatine <=> ADP + Phosphocreatine (R01881, EC 2.7.3.2). Catalysed by creatine kinase: ckba (134315126), ckmt1 (134319037), ckbb (134320684), ckmt2b (134335068); creatine kinase M-type: ckma (134303715), zgc:172076 (134331753), ckmb (134334095).
Step 4: Phosphocreatine => Creatinine. Phosphocreatine <=> Creatinine + Orthophosphate (R07420). Non-enzymatic.

Reaction sequence 6 (genes listed for only part of it)
Step 1: Betaine => N,N-Dimethylglycine. Reaction R13016. No gene is listed for this step.
Step 2: N,N-Dimethylglycine => Sarcosine. Reaction R01565 (dmgdh), as in step 2 of reaction sequence 4.
Step 3: Sarcosine => Glycine. Sarcosine + H2O + Oxygen <=> Glycine + Formaldehyde + Hydrogen peroxide (R00610, EC 1.5.3.1). Catalysed by sarcosine oxidase / L-pipecolate oxidase: pipox (134334359).
Step 4: Glycine <=> L-Serine. 5,10-Methylenetetrahydrofolate + Glycine + H2O <=> Tetrahydrofolate + L-Serine (R00945, EC 2.1.2.1). Catalysed by glycine hydroxymethyltransferase: shmt2 (134316914), shmt1 (134331392).
Step 5: L-Serine => Pyruvate. L-Serine <=> Pyruvate + Ammonia (R00220, EC 4.3.1.17, 4.3.1.19). Catalysed by threonine dehydratase: 134314713; L-serine/L-threonine ammonia-lyase: sdsl (134325012), 134335119.

Further reactions
  L-Cystathionine <=> L-Cysteine. L-Cystathionine + H2O <=> L-Cysteine + Ammonia + 2-Oxobutanoate (R01001, EC 4.4.1.1). Catalysed by cystathionine gamma-lyase: cth (134317218).
  L-Threonine <=> Glycine. L-Threonine <=> Glycine + Acetaldehyde (R00751, EC 4.1.2.48). Catalysed by threonine aldolase: 134321879.
  Glycine => Glyoxylate. Glycine + H2O + Oxygen <=> Glyoxylate + Ammonia + Hydrogen peroxide (R00366, EC 1.4.3.3). Catalysed by D-amino-acid oxidase: 134335098.
  Glycine <=> Sarcosine. S-Adenosyl-L-methionine + Glycine <=> S-Adenosyl-L-homocysteine + Sarcosine (R00367, EC 2.1.1.20). Catalysed by glycine N-methyltransferase: gnmt (134325820).
  Glycine <=> L-2-Amino-3-oxobutanoic acid. Acetyl-CoA + Glycine <=> CoA + L-2-Amino-3-oxobutanoic acid (R00371, EC 2.3.1.29). Catalysed by glycine C-acetyltransferase: gcat (134336116).
  Aminoacetone => Methylglyoxal. Aminoacetone + H2O + Oxygen <=> Methylglyoxal + Ammonia + Hydrogen peroxide (R02529, EC 1.4.3.21, 1.4.3.4). Catalysed by monoamine oxidase: maoa (134324149), si:ch211-127i16.2 (134332654); primary-amine oxidase: aoc2 (134300233).
  Glycine <=> Glyoxylate. Glycine + 2-Oxoglutarate <=> Glyoxylate + L-Glutamate (R00372, EC 2.6.1.44). Catalysed by alanine-glyoxylate transaminase / (R)-3-amino-2-methylpropionate-pyruvate transaminase: agxt2 (134330195); alanine-glyoxylate transaminase / serine-glyoxylate transaminase / serine-pyruvate transaminase: agxta (134316768), agxtb (134334067).
  Glycine => 5-Aminolevulinate. Succinyl-CoA + Glycine <=> 5-Aminolevulinate + CoA + CO2 (R00830, EC 2.3.1.37). Catalysed by 5-aminolevulinate synthase: alas1 (134302152), alas2 (134318185).
  Glycine <=> L-Allothreonine. L-Allothreonine <=> Glycine + Acetaldehyde (R06171, EC 4.1.2.48). Catalysed by threonine aldolase: 134321879.
  L-Threonine => 2-Oxobutanoate. L-Threonine <=> 2-Oxobutanoate + Ammonia (R00996, EC 4.3.1.19). Catalysed by threonine dehydratase: 134314713; L-serine/L-threonine ammonia-lyase: sdsl, 134335119.
  L-Threonine => L-2-Amino-3-oxobutanoic acid. L-Threonine + NAD+ <=> L-2-Amino-3-oxobutanoic acid + NADH + H+ (R01465, EC 1.1.1.103). Catalysed by threonine 3-dehydrogenase: tdh (134320672), tdh2 (134324870), 134325639.
  L-Serine <=> Hydroxypyruvate. L-Serine + Pyruvate <=> Hydroxypyruvate + L-Alanine (R00585, EC 2.6.1.51). Catalysed by alanine-glyoxylate transaminase / serine-glyoxylate transaminase / serine-pyruvate transaminase: agxta, agxtb.
  L-Serine <=> Glycine. L-Serine + Glyoxylate <=> Hydroxypyruvate + Glycine (R00588, EC 2.6.1.45). Catalysed by alanine-glyoxylate transaminase / serine-glyoxylate transaminase / serine-pyruvate transaminase: agxta, agxtb.
  D-Serine <=> Pyruvate. D-Serine <=> Pyruvate + Ammonia (R00221, EC 4.3.1.18). Catalysed by D-serine ammonia-lyase: zgc:162816 (134331591).
  D-Glycerate <=> Hydroxypyruvate. D-Glycerate + NAD+ <=> Hydroxypyruvate + NADH + H+ (R01388, EC 1.1.1.81). Catalysed by glyoxylate/hydroxypyruvate reductase: grhpra (134318920), grhprb (134326491).
  D-Glycerate <=> Hydroxypyruvate. D-Glycerate + NADP+ <=> Hydroxypyruvate + NADPH + H+ (R01392, EC 1.1.1.79, 1.1.1.81). Catalysed by glyoxylate/hydroxypyruvate reductase: grhpra, grhprb.
  D-Glycerate => 2-Phospho-D-glycerate. D-Glycerate + ATP <=> 2-Phospho-D-glycerate + ADP (R08572, EC 2.7.1.165). Catalysed by glycerate 2-kinase: glyctk (134316954).
  2-Phospho-D-glycerate <=> 3-Phospho-D-glycerate (R01518, EC 5.4.2.11). Catalysed by 2,3-bisphosphoglycerate-dependent phosphoglycerate mutase: pgam1a (134315153), pgam2 (134330786); bisphosphoglycerate/phosphoglycerate mutase: bpgm (134319054).

The pathway described above: Glycine, serine and threonine metabolism - Trichomycterus rosablanca
KEGG pathway trn00260
Class: Metabolism > Amino acid metabolism

Modules complete in this genome
  Serine biosynthesis, glycerate-3P => serine (M00020)
  Creatine pathway (M00047)
  Betaine biosynthesis, choline => betaine (M00555)
  Glycine cleavage system (M00621)
  Betaine metabolism, animals, betaine => glycine (M00974)
